Glycerophospholipid metabolism in Streptomyces glaucescens GLA O
Subsystem of EMBL GEMs Streptomyces glaucescens GLA O, a genome-scale metabolic model of Streptomyces glaucescens GLA O. It holds 108 reactions and 21 genes.
The model file names no subsystems; reactions are grouped by the subsystem or pathway that their identifiers have in BiGG, VMH, KEGG or MetaCyc, so a group may be only a fragment of its pathway.

1. 2-acyl-glycerophospho-ethanolamine acyltransferase (n-C12:0) (2AGPEAT120)
   2-Acyl-sn-glycero-3-phosphoethanolamine (n-C12:0) + ATP + Dodecanoate (n-C12:0) → AMP + Phosphatidylethanolamine (didodecanoyl, n-C12:0) + Diphosphate  (cytosol)
   Genes: WP_043503027.1 or WP_043505164.1

2. 2-acyl-glycerophospho-ethanolamine acyltransferase (n-C14:0) (2AGPEAT140)
   2-Acyl-sn-glycero-3-phosphoethanolamine (n-C14:0) + ATP + Tetradecanoate (n-C14:0) → AMP + Phosphatidylethanolamine (ditetradecanoyl, n-C14:0) + Diphosphate  (cytosol)
   Genes: WP_043503027.1 or WP_043505164.1

3. 2-acyl-glycerophospho-ethanolamine acyltransferase (n-C14:1) (2AGPEAT141)
   2-Acyl-sn-glycero-3-phosphoethanolamine (n-C14:1) + ATP + Tetradecenoate (n-C14:1) → AMP + Phosphatidylethanolamine (ditetradec-7-enoyl, n-C14:1) + Diphosphate  (cytosol)
   Genes: WP_043503027.1 or WP_043505164.1

4. 2-acyl-glycerophospho-ethanolamine acyltransferase (n-C16:1) (2AGPEAT161)
   2-Acyl-sn-glycero-3-phosphoethanolamine (n-C16:1) + ATP + Hexadecenoate (n-C16:1) → AMP + Phosphatidylethanolamine (dihexadec-9enoyl, n-C16:1) + Diphosphate  (cytosol)
   Genes: WP_043503027.1 or WP_043505164.1

5. 2-acyl-glycerophospho-ethanolamine acyltransferase (n-C18:1) (2AGPEAT181)
   2-Acyl-sn-glycero-3-phosphoethanolamine (n-C18:1) + ATP + Octadecenoate (n-C18:1) → AMP + Phosphatidylethanolamine (dioctadec-11-enoyl, n-C18:1) + Diphosphate  (cytosol)
   Genes: WP_043503027.1 or WP_043505164.1

6. 2-acyl-glycerophospho-glycerol acyltransferase (n-C12:0) (2AGPGAT120)
   2-Acyl-sn-glycero-3-phosphoglycerol (n-C12:0) + ATP + Dodecanoate (n-C12:0) → AMP + Phosphatidylglycerol (didodecanoyl, n-C12:0) + Diphosphate  (cytosol)
   Genes: WP_043503027.1 or WP_043505164.1

7. 2-acyl-glycerophospho-glycerol acyltransferase (n-C14:0) (2AGPGAT140)
   2-Acyl-sn-glycero-3-phosphoglycerol (n-C14:0) + ATP + Tetradecanoate (n-C14:0) → AMP + Phosphatidylglycerol (ditetradecanoyl, n-C14:0) + Diphosphate  (cytosol)
   Genes: WP_043503027.1 or WP_043505164.1

8. 2-acyl-glycerophospho-glycerol acyltransferase (n-C14:1) (2AGPGAT141)
   2-Acyl-sn-glycero-3-phosphoglycerol (n-C14:1) + ATP + Tetradecenoate (n-C14:1) → AMP + Phosphatidylglycerol (ditetradec-7-enoyl, n-C14:1) + Diphosphate  (cytosol)
   Genes: WP_043503027.1 or WP_043505164.1

9. 2-acyl-glycerophospho-glycerol acyltransferase (n-C16:1) (2AGPGAT161)
   2-Acyl-sn-glycero-3-phosphoglycerol (n-C16:1) + ATP + Hexadecenoate (n-C16:1) → AMP + Phosphatidylglycerol (dihexadec-9-enoyl, n-C16:1) + Diphosphate  (cytosol)
   Genes: WP_043503027.1 or WP_043505164.1

10. 2-acyl-glycerophospho-glycerol acyltransferase (n-C18:1) (2AGPGAT181)
   2-Acyl-sn-glycero-3-phosphoglycerol (n-C18:1) + ATP + Octadecenoate (n-C18:1) → AMP + Phosphatidylglycerol (dioctadec-11-enoyl, n-C18:1) + Diphosphate  (cytosol)
   Genes: WP_043503027.1 or WP_043505164.1

11. Aldose reductase (acetol) (ALR4x)
   Acetol + H+ + NADH → (R)-Propane-1,2-diol + NAD+  (cytosol)

12. Diacylglycerol kinase (n-C12:0) (DAGK120)
   1,2-Diacyl-sn-glycerol (didodecanoyl, n-C12:0) + ATP → ADP + H+ + 1,2-didodecanoyl-sn-glycerol 3-phosphate  (cytosol)
   Genes: WP_043504033.1

13. CDP-diacylglycerol synthetase (n-C12:0) (DASYN120), EC 2.7.7.41
   CTP + H+ + 1,2-didodecanoyl-sn-glycerol 3-phosphate → CDP-1,2-didodecanoylglycerol + Diphosphate  (cytosol)

14. Phosphatidylglycerol synthase (n-C12:0) (PGSA120), EC 2.7.8.5
   CDP-1,2-didodecanoylglycerol + Glycerol 3-phosphate → CMP + H+ + Phosphatidylglycerophosphate (didodecanoyl, n-C12:0)  (cytosol)

15. Diacylglycerol kinase (n-C14:0) (DAGK140)
   1,2-Diacyl-sn-glycerol (ditetradecanoyl, n-C14:0) + ATP → ADP + H+ + 1,2-ditetradecanoyl-sn-glycerol 3-phosphate  (cytosol)
   Genes: WP_043504033.1

16. CDP-diacylglycerol synthetase (n-C14:0) (DASYN140), EC 2.7.7.41
   CTP + H+ + 1,2-ditetradecanoyl-sn-glycerol 3-phosphate → CDP-1,2-ditetradecanoylglycerol + Diphosphate  (cytosol)

17. Phosphatidylglycerol synthase (n-C14:0) (PGSA140)
   CDP-1,2-ditetradecanoylglycerol + Glycerol 3-phosphate → CMP + H+ + Phosphatidylglycerophosphate (ditetradecanoyl, n-C14:0)  (cytosol)

18. Diacylglycerol kinase (n-C14:1) (DAGK141)
   1,2-Diacyl-sn-glycerol (ditetradec-7-enoyl, n-C14:1) + ATP → ADP + H+ + 1,2-ditetradec-7-enoyl-sn-glycerol 3-phosphate  (cytosol)
   Genes: WP_043504033.1

19. CDP-diacylglycerol synthetase (n-C14:1) (DASYN141), EC 2.7.7.41
   CTP + H+ + 1,2-ditetradec-7-enoyl-sn-glycerol 3-phosphate → CDP-1,2-ditetradec-7-enoylglycerol + Diphosphate  (cytosol)

20. Phosphatidylglycerol synthase (n-C14:1) (PGSA141)
   CDP-1,2-ditetradec-7-enoylglycerol + Glycerol 3-phosphate → CMP + H+ + Phosphatidylglycerophosphate (ditetradec-7-enoyl, n-C14:1)  (cytosol)

21. Diacylglycerol kinase (n-C16:1) (DAGK161)
   1,2-Diacyl-sn-glycerol (dihexadec-9-enoyl, n-C16:1) + ATP → ADP + H+ + 1,2-dihexadec-9-enoyl-sn-glycerol 3-phosphate  (cytosol)
   Genes: WP_043504033.1

22. CDP-diacylglycerol synthetase (n-C16:1) (DASYN161), EC 2.7.7.41
   CTP + H+ + 1,2-dihexadec-9-enoyl-sn-glycerol 3-phosphate → CDP-1,2-dihexadec-9-enoylglycerol + Diphosphate  (cytosol)

23. Phosphatidylglycerol synthase (n-C16:1) (PGSA161), EC 2.7.8.5
   CDP-1,2-dihexadec-9-enoylglycerol + Glycerol 3-phosphate → CMP + H+ + Phosphatidylglycerophosphate (dihexadec-9-enoyl, n-C16:1)  (cytosol)

24. Diacylglycerol kinase (n-C18:0) (DAGK180)
   1,2-Diacyl-sn-glycerol (dioctadecanoyl, n-C18:0) + ATP → ADP + H+ + 1,2-dioctadecanoyl-sn-glycerol 3-phosphate  (cytosol)
   Genes: WP_043504033.1

25. CDP-diacylglycerol synthetase (n-C18:0) (DASYN180), EC 2.7.7.41
   CTP + H+ + 1,2-dioctadecanoyl-sn-glycerol 3-phosphate → CDP-1,2-dioctadecanoylglycerol + Diphosphate  (cytosol)

26. Phosphatidylserine syntase (n-C18:0) (PSSA180), EC 2.7.8.8
   CDP-1,2-dioctadecanoylglycerol + L-Serine → CMP + H+ + Phosphatidylserine (dioctadecanoyl, n-C18:0)  (cytosol)

27. Phosphatidylserine decarboxylase (n-C18:0) (PSD180), EC 4.1.1.65
   H+ + Phosphatidylserine (dioctadecanoyl, n-C18:0) → CO2 + Phosphatidylethanolamine (dioctadecanoyl, n-C18:0)  (cytosol)

28. Diacylglycerol kinase (n-C18:1) (DAGK181)
   1,2-Diacyl-sn-glycerol (dioctadec-11-enoyl, n-C18:1) + ATP → ADP + H+ + 1,2-dioctadec-11-enoyl-sn-glycerol 3-phosphate  (cytosol)
   Genes: WP_043504033.1

29. CDP-diacylglycerol synthetase (n-C18:1) (DASYN181), EC 2.7.7.41
   CTP + H+ + 1,2-dioctadec-11-enoyl-sn-glycerol 3-phosphate → CDP-1,2-dioctadec-11-enoylglycerol + Diphosphate  (cytosol)

30. Phosphatidylglycerol synthase (n-C18:1) (PGSA181), EC 2.7.8.5
   CDP-1,2-dioctadec-11-enoylglycerol + Glycerol 3-phosphate → CMP + H+ + Phosphatidylglycerophosphate (dioctadec-11-enoyl, n-C18:1)  (cytosol)

31. Lysophospholipase L2 (2-acylglycerophosphoethanolamine, n-C16:0) (LPLIPAL2E160), EC 3.1.1.5
   2-Acyl-sn-glycero-3-phosphoethanolamine (n-C16:0) + H2O → Sn-Glycero-3-phosphoethanolamine + H+ + Hexadecanoate (n-C16:0)  (cytosol)
   Genes: WP_043505347.1

32. Glycerophosphodiester phosphodiesterase (Glycerophosphoethanolamine) (GPDDA2), EC 3.1.4.46
   Sn-Glycero-3-phosphoethanolamine + H2O → Ethanolamine + Glycerol 3-phosphate + H+  (cytosol)
   Genes: WP_043498880.1 or WP_043499106.1 or WP_043499885.1 or WP_043502272.1 or WP_078957864.1

33. Glycerol-3-phosphate acyltransferase (C12:0) (G3PAT120), EC 2.3.1.15
   Dodecanoyl-ACP (n-C12:0ACP) + Glycerol 3-phosphate → 1-dodecanoyl-sn-glycerol 3-phosphate + Acyl carrier protein  (cytosol)

34. 1-tetradecanoyl-sn-glycerol 3-phosphate O-acyltransferase (n-C12:0) (AGPAT120), EC 2.3.1.51
   1-dodecanoyl-sn-glycerol 3-phosphate + Dodecanoyl-ACP (n-C12:0ACP) → Acyl carrier protein + 1,2-didodecanoyl-sn-glycerol 3-phosphate  (cytosol)
   Genes: WP_043505480.1

35. Glycerol-3-phosphate acyltransferase (C14:0) (G3PAT140), EC 2.3.1.15
   Glycerol 3-phosphate + Myristoyl-ACP (n-C14:0ACP) → 1-tetradecanoyl-sn-glycerol 3-phosphate + Acyl carrier protein  (cytosol)

36. 1-tetradecanoyl-sn-glycerol 3-phosphate O-acyltransferase (n-C14:0) (AGPAT140), EC 2.3.1.51
   1-tetradecanoyl-sn-glycerol 3-phosphate + Myristoyl-ACP (n-C14:0ACP) → Acyl carrier protein + 1,2-ditetradecanoyl-sn-glycerol 3-phosphate  (cytosol)
   Genes: WP_043505480.1

37. Glycerol-3-phosphate acyltransferase (C14:1) (G3PAT141), EC 2.3.1.15
   Glycerol 3-phosphate + Cis-tetradec-7-enoyl-[acyl-carrier protein] (n-C14:1) → 1-tetradec-7-enoyl-sn-glycerol 3-phosphate + Acyl carrier protein  (cytosol)

38. 1-tetradec-7-enoyl-sn-glycerol 3-phosphate O-acyltransferase (n-C14:1) (AGPAT141), EC 2.3.1.51
   1-tetradec-7-enoyl-sn-glycerol 3-phosphate + Cis-tetradec-7-enoyl-[acyl-carrier protein] (n-C14:1) → Acyl carrier protein + 1,2-ditetradec-7-enoyl-sn-glycerol 3-phosphate  (cytosol)
   Genes: WP_043505480.1

39. Glycerol-3-phosphate acyltransferase (C16:0) (G3PAT160), EC 2.3.1.15
   Glycerol 3-phosphate + Palmitoyl-ACP (n-C16:0ACP) → 1-hexadecanoyl-sn-glycerol 3-phosphate + Acyl carrier protein  (cytosol)

40. 1-hexadecanoyl-sn-glycerol 3-phosphate O-acyltransferase (n-C16:0) (AGPAT160), EC 2.3.1.51
   1-hexadecanoyl-sn-glycerol 3-phosphate + Palmitoyl-ACP (n-C16:0ACP) → Acyl carrier protein + 1,2-dihexadecanoyl-sn-glycerol 3-phosphate  (cytosol)
   Genes: WP_043498639.1 or WP_043503027.1 or WP_043505480.1

41. CDP-diacylglycerol synthetase (n-C16:0) (DASYN160), EC 2.7.7.41
   CTP + H+ + 1,2-dihexadecanoyl-sn-glycerol 3-phosphate → CDP-1,2-dihexadecanoylglycerol + Diphosphate  (cytosol)
   Genes: WP_043504433.1

42. CDPPT160
   CDP-1,2-dihexadecanoylglycerol + Myo-Inositol → CMP + H+ + Phosphatidyl 1D myo inositol  (cytosol)
   Genes: WP_078957615.1

43. Phosphatidylglycerol synthase (n-C16:0) (PGSA160), EC 2.7.8.5
   CDP-1,2-dihexadecanoylglycerol + Glycerol 3-phosphate → CMP + H+ + Phosphatidylglycerophosphate (dihexadecanoyl, n-C16:0)  (cytosol)
   Genes: WP_043498835.1 or WP_043504584.1

44. Phosphatidylserine syntase (n-C16:0) (PSSA160), EC 2.7.8.8
   CDP-1,2-dihexadecanoylglycerol + L-Serine → CMP + H+ + Phosphatidylserine (dihexadecanoyl, n-C16:0)  (cytosol)

45. Phosphatidylserine decarboxylase (n-C16:0) (PSD160), EC 4.1.1.65
   H+ + Phosphatidylserine (dihexadecanoyl, n-C16:0) → CO2 + Phosphatidylethanolamine (dihexadecanoyl, n-C16:0)  (cytosol)

46. Phosphatidate phosphatase (n-C16:0) (PAPA160), EC 3.1.3.4
   H2O + 1,2-dihexadecanoyl-sn-glycerol 3-phosphate → 1,2-Diacyl-sn-glycerol (dihexadecanoyl, n-C16:0) + Phosphate  (cytosol)
   Genes: WP_043505238.1

47. Diacylglycerol kinase (n-C16:0) (DAGK160), EC 2.7.1.107
   1,2-Diacyl-sn-glycerol (dihexadecanoyl, n-C16:0) + ATP → ADP + H+ + 1,2-dihexadecanoyl-sn-glycerol 3-phosphate  (cytosol)
   Genes: WP_043504033.1 or WP_043506930.1

48. Glycerol-3-phosphate acyltransferase (C16:1) (G3PAT161), EC 2.3.1.15
   Glycerol 3-phosphate + Cis-hexadec-9-enoyl-[acyl-carrier protein] (n-C16:1) → 1-hexadec-9-enoyl-sn-glycerol 3-phosphate + Acyl carrier protein  (cytosol)

49. 1-hexadec-7-enoyl-sn-glycerol 3-phosphate O-acyltransferase (n-C16:1) (AGPAT161), EC 2.3.1.51
   1-hexadec-9-enoyl-sn-glycerol 3-phosphate + Cis-hexadec-9-enoyl-[acyl-carrier protein] (n-C16:1) → Acyl carrier protein + 1,2-dihexadec-9-enoyl-sn-glycerol 3-phosphate  (cytosol)
   Genes: WP_043503027.1 or WP_043505480.1

50. Glycerol-3-phosphate acyltransferase (C18:0) (G3PAT180), EC 2.3.1.15
   Glycerol 3-phosphate + Octadecanoyl-ACP (n-C18:0ACP) → 1-octadecanoyl-sn-glycerol 3-phosphate + Acyl carrier protein  (cytosol)

51. 1-octadecanoyl-sn-glycerol 3-phosphate O-acyltransferase (n-C18:0) (AGPAT180), EC 2.3.1.51
   1-octadecanoyl-sn-glycerol 3-phosphate + Octadecanoyl-ACP (n-C18:0ACP) → Acyl carrier protein + 1,2-dioctadecanoyl-sn-glycerol 3-phosphate  (cytosol)
   Genes: WP_043503027.1 or WP_043505480.1

52. Glycerol-3-phosphate acyltransferase (C18:1) (G3PAT181), EC 2.3.1.15
   Glycerol 3-phosphate + Cis-octadec-11-enoyl-[acyl-carrier protein] (n-C18:1) → 1-octadec-11-enoyl-sn-glycerol 3-phosphate + Acyl carrier protein  (cytosol)

53. 1-octadec-7-enoyl-sn-glycerol 3-phosphate O-acyltransferase (n-C18:1) (AGPAT181), EC 2.3.1.51
   1-octadec-11-enoyl-sn-glycerol 3-phosphate + Cis-octadec-11-enoyl-[acyl-carrier protein] (n-C18:1) → Acyl carrier protein + 1,2-dioctadec-11-enoyl-sn-glycerol 3-phosphate  (cytosol)
   Genes: WP_043503027.1 or WP_043505480.1

54. Glycerol-3-phosphate dehydrogenase (NAD) (G3PD1), EC 1.1.1.94
   Glycerol 3-phosphate + NAD+ ⇌ Dihydroxyacetone phosphate + H+ + NADH  (cytosol)
   Genes: WP_043503408.1 or WP_043504360.1 or WP_043505387.1

55. 2-acyl-glycerophospho-ethanolamine acyltransferase (n-C16:0) (2AGPEAT160), EC 2.3.1.40
   2-Acyl-sn-glycero-3-phosphoethanolamine (n-C16:0) + ATP + Hexadecanoate (n-C16:0) → AMP + Phosphatidylethanolamine (dihexadecanoyl, n-C16:0) + Diphosphate  (cytosol)
   Genes: WP_043503027.1 or WP_043505164.1

56. 2-acyl-glycerophospho-glycerol acyltransferase (n-C16:0) (2AGPGAT160)
   2-Acyl-sn-glycero-3-phosphoglycerol (n-C16:0) + ATP + Hexadecanoate (n-C16:0) → AMP + Phosphatidylglycerol (dihexadecanoyl, n-C16:0) + Diphosphate  (cytosol)
   Genes: WP_043503027.1 or WP_043505164.1

57. Lysophospholipase L2 (2-acylglycerophosphoethanolamine, n-C18:0) (LPLIPAL2E180), EC 3.1.1.5
   2-Acyl-sn-glycero-3-phosphoethanolamine (n-C18:0) + H2O → Sn-Glycero-3-phosphoethanolamine + H+ + Octadecanoate (n-C18:0)  (cytosol)
   Genes: WP_043505347.1

58. 2-acyl-glycerophospho-ethanolamine acyltransferase (n-C18:0) (2AGPEAT180), EC 2.3.1.40
   2-Acyl-sn-glycero-3-phosphoethanolamine (n-C18:0) + ATP + Octadecanoate (n-C18:0) → AMP + Phosphatidylethanolamine (dioctadecanoyl, n-C18:0) + Diphosphate  (cytosol)
   Genes: WP_043503027.1 or WP_043505164.1

59. 2-acyl-glycerophospho-glycerol acyltransferase (n-C18:0) (2AGPGAT180)
   2-Acyl-sn-glycero-3-phosphoglycerol (n-C18:0) + ATP + Octadecanoate (n-C18:0) → AMP + Phosphatidylglycerol (dioctadecanoyl, n-C18:0) + Diphosphate  (cytosol)
   Genes: WP_043503027.1 or WP_043505164.1

60. Phosphatidate phosphatase (periplasmic, n-C18:0) (PAPA180pp)
   H2O + 1,2-dioctadecanoyl-sn-glycerol 3-phosphate → 1,2-Diacyl-sn-glycerol (dioctadecanoyl, n-C18:0) + Phosphate  (periplasm)

61. Phosphatidylglycerol phosphate phosphatase (periplasm, n-C14:0) (PGPP120pp), EC 3.1.3.27
   H2O + Phosphatidylglycerophosphate (didodecanoyl, n-C12:0) → Phosphatidylglycerol (didodecanoyl, n-C12:0) + Phosphate  (periplasm)

62. Cardiolipin synthase (periplasmic, n-C12:0) (CLPNS120pp)
   2 Phosphatidylglycerol (didodecanoyl, n-C12:0) ⇌ Cardiolipin (tetradodecanoyl, n-C12:0) + Glycerol  (periplasm)
   Genes: WP_043505870.1

63. Cardiolipin hydrolase (periplasm, n-C12:0) (CLPNH120pp)
   Cardiolipin (tetradodecanoyl, n-C12:0) + H2O → H+ + 1,2-didodecanoyl-sn-glycerol 3-phosphate + Phosphatidylglycerol (didodecanoyl, n-C12:0)  (periplasm)

64. Phosphatidate phosphatase (periplasmic, n-C12:0) (PAPA120pp)
   H2O + 1,2-didodecanoyl-sn-glycerol 3-phosphate → 1,2-Diacyl-sn-glycerol (didodecanoyl, n-C12:0) + Phosphate  (periplasm)

65. Phospholipase A2 (phosphatidate, n-C12:0) (periplasm) (PLIPA2A120pp), EC 3.1.1.4
   H2O + 1,2-didodecanoyl-sn-glycerol 3-phosphate → 1-dodecanoyl-sn-glycerol 3-phosphate + Dodecanoate (n-C12:0) + H+  (periplasm)

66. Lysophospholipase L1 (2-acylglycerophosphotidate, n-C12:0) (periplasm) (LPLIPAL1A120pp), EC 3.1.1.5
   1-dodecanoyl-sn-glycerol 3-phosphate + H2O → Dodecanoate (n-C12:0) + Glycerol 3-phosphate + H+  (periplasm)

67. Phospholipase A1 (phosphatidylglycerol, n-C12:0) (periplasm) (PLIPA1G120pp)
   H2O + Phosphatidylglycerol (didodecanoyl, n-C12:0) → 2-Acyl-sn-glycero-3-phosphoglycerol (n-C12:0) + Dodecanoate (n-C12:0) + H+  (periplasm)

68. Cardiolipin synthase (periplasmic, n-C14:0) (CLPNS140pp)
   2 Phosphatidylglycerol (ditetradecanoyl, n-C14:0) ⇌ Cardiolipin (tetratetradecanoyl, n-C14:0) + Glycerol  (periplasm)
   Genes: WP_043505870.1

69. Cardiolipin hydrolase (periplasm, n-C14:0) (CLPNH140pp)
   Cardiolipin (tetratetradecanoyl, n-C14:0) + H2O → H+ + 1,2-ditetradecanoyl-sn-glycerol 3-phosphate + Phosphatidylglycerol (ditetradecanoyl, n-C14:0)  (periplasm)

70. Phosphatidate phosphatase (periplasmic, n-C14:0) (PAPA140pp)
   H2O + 1,2-ditetradecanoyl-sn-glycerol 3-phosphate → 1,2-Diacyl-sn-glycerol (ditetradecanoyl, n-C14:0) + Phosphate  (periplasm)

71. Phospholipase A2 (phosphatidate, n-C14:0) (periplasm) (PLIPA2A140pp), EC 3.1.1.4
   H2O + 1,2-ditetradecanoyl-sn-glycerol 3-phosphate → 1-tetradecanoyl-sn-glycerol 3-phosphate + H+ + Tetradecanoate (n-C14:0)  (periplasm)

72. Lysophospholipase L1 (2-acylglycerophosphotidate, n-C14:0) (periplasm) (LPLIPAL1A140pp), EC 3.1.1.5
   1-tetradecanoyl-sn-glycerol 3-phosphate + H2O → Glycerol 3-phosphate + H+ + Tetradecanoate (n-C14:0)  (periplasm)

73. Phospholipase A1 (phosphatidylglycerol, n-C14:0) (periplasm) (PLIPA1G140pp)
   H2O + Phosphatidylglycerol (ditetradecanoyl, n-C14:0) → 2-Acyl-sn-glycero-3-phosphoglycerol (n-C14:0) + H+ + Tetradecanoate (n-C14:0)  (periplasm)

74. Cardiolipin synthase (periplasmic, n-C14:1) (CLPNS141pp)
   2 Phosphatidylglycerol (ditetradec-7-enoyl, n-C14:1) ⇌ Cardiolipin (tetratetradec-7-enoyl, n-C14:1) + Glycerol  (periplasm)
   Genes: WP_043505870.1

75. Cardiolipin hydrolase (periplasm, n-C14:1) (CLPNH141pp)
   Cardiolipin (tetratetradec-7-enoyl, n-C14:1) + H2O → H+ + 1,2-ditetradec-7-enoyl-sn-glycerol 3-phosphate + Phosphatidylglycerol (ditetradec-7-enoyl, n-C14:1)  (periplasm)

76. Phosphatidate phosphatase (periplasmic, n-C14:1) (PAPA141pp)
   H2O + 1,2-ditetradec-7-enoyl-sn-glycerol 3-phosphate → 1,2-Diacyl-sn-glycerol (ditetradec-7-enoyl, n-C14:1) + Phosphate  (periplasm)

77. Phospholipase A2 (phosphatidate, n-C14:1) (periplasm) (PLIPA2A141pp), EC 3.1.1.4
   H2O + 1,2-ditetradec-7-enoyl-sn-glycerol 3-phosphate → 1-tetradec-7-enoyl-sn-glycerol 3-phosphate + H+ + Tetradecenoate (n-C14:1)  (periplasm)

78. Lysophospholipase L1 (2-acylglycerophosphotidate, n-C14:1) (periplasm) (LPLIPAL1A141pp), EC 3.1.1.5
   1-tetradec-7-enoyl-sn-glycerol 3-phosphate + H2O → Glycerol 3-phosphate + H+ + Tetradecenoate (n-C14:1)  (periplasm)

79. Phospholipase A1 (phosphatidylglycerol, n-C14:1) (periplasm) (PLIPA1G141pp)
   H2O + Phosphatidylglycerol (ditetradec-7-enoyl, n-C14:1) → 2-Acyl-sn-glycero-3-phosphoglycerol (n-C14:1) + H+ + Tetradecenoate (n-C14:1)  (periplasm)

80. Cardiolipin synthase (periplasmic, n-C16:0) (CLPNS160pp)
   2 Phosphatidylglycerol (dihexadecanoyl, n-C16:0) ⇌ Cardiolipin (tetrahexadecanoyl, n-C16:0) + Glycerol  (periplasm)
   Genes: WP_043505870.1

81. Cardiolipin hydrolase (periplasm, n-C16:0) (CLPNH160pp)
   Cardiolipin (tetrahexadecanoyl, n-C16:0) + H2O → H+ + 1,2-dihexadecanoyl-sn-glycerol 3-phosphate + Phosphatidylglycerol (dihexadecanoyl, n-C16:0)  (periplasm)

82. Phosphatidate phosphatase (periplasmic, n-C16:0) (PAPA160pp), EC 3.1.3.4
   H2O + 1,2-dihexadecanoyl-sn-glycerol 3-phosphate → 1,2-Diacyl-sn-glycerol (dihexadecanoyl, n-C16:0) + Phosphate  (periplasm)

83. Phospholipase A1 (phosphatidylglycerol, n-C16:0) (periplasm) (PLIPA1G160pp)
   H2O + Phosphatidylglycerol (dihexadecanoyl, n-C16:0) → 2-Acyl-sn-glycero-3-phosphoglycerol (n-C16:0) + H+ + Hexadecanoate (n-C16:0)  (periplasm)

84. Cardiolipin synthase (periplasmic, n-C16:1) (CLPNS161pp)
   2 Phosphatidylglycerol (dihexadec-9-enoyl, n-C16:1) ⇌ Cardiolipin (tetrahexadec-9-enoyl, n-C16:1) + Glycerol  (periplasm)
   Genes: WP_043505870.1

85. Cardiolipin hydrolase (periplasm, n-C16:1) (CLPNH161pp)
   Cardiolipin (tetrahexadec-9-enoyl, n-C16:1) + H2O → H+ + 1,2-dihexadec-9-enoyl-sn-glycerol 3-phosphate + Phosphatidylglycerol (dihexadec-9-enoyl, n-C16:1)  (periplasm)

86. Phosphatidate phosphatase (periplasmic, n-C16:1) (PAPA161pp)
   H2O + 1,2-dihexadec-9-enoyl-sn-glycerol 3-phosphate → 1,2-Diacyl-sn-glycerol (dihexadec-9-enoyl, n-C16:1) + Phosphate  (periplasm)

87. Phospholipase A2 (phosphatidate, n-C16:1) (periplasm) (PLIPA2A161pp)
   H2O + 1,2-dihexadec-9-enoyl-sn-glycerol 3-phosphate → 1-hexadec-9-enoyl-sn-glycerol 3-phosphate + H+ + Hexadecenoate (n-C16:1)  (periplasm)

88. Lysophospholipase L1 (2-acylglycerophosphotidate, n-C16:1) (periplasm) (LPLIPAL1A161pp)
   1-hexadec-9-enoyl-sn-glycerol 3-phosphate + H2O → Glycerol 3-phosphate + H+ + Hexadecenoate (n-C16:1)  (periplasm)

89. Phospholipase A1 (phosphatidylglycerol, n-C16:1) (periplasm) (PLIPA1G161pp)
   H2O + Phosphatidylglycerol (dihexadec-9-enoyl, n-C16:1) → 2-Acyl-sn-glycero-3-phosphoglycerol (n-C16:1) + H+ + Hexadecenoate (n-C16:1)  (periplasm)

90. Cardiolipin synthase (periplasmic, n-C18:1) (CLPNS181pp)
   2 Phosphatidylglycerol (dioctadec-11-enoyl, n-C18:1) ⇌ Cardiolipin (tetraoctadec-11-enoyl, n-C18:1) + Glycerol  (periplasm)
   Genes: WP_043505870.1

91. Cardiolipin hydrolase (periplasm, n-C18:1) (CLPNH181pp)
   Cardiolipin (tetraoctadec-11-enoyl, n-C18:1) + H2O → H+ + 1,2-dioctadec-11-enoyl-sn-glycerol 3-phosphate + Phosphatidylglycerol (dioctadec-11-enoyl, n-C18:1)  (periplasm)

92. Phosphatidate phosphatase (periplasmic, n-C18:1) (PAPA181pp)
   H2O + 1,2-dioctadec-11-enoyl-sn-glycerol 3-phosphate → 1,2-Diacyl-sn-glycerol (dioctadec-11-enoyl, n-C18:1) + Phosphate  (periplasm)

93. Phospholipase A2 (phosphatidate, n-C18:1) (periplasm) (PLIPA2A181pp)
   H2O + 1,2-dioctadec-11-enoyl-sn-glycerol 3-phosphate → 1-octadec-11-enoyl-sn-glycerol 3-phosphate + H+ + Octadecenoate (n-C18:1)  (periplasm)

94. Lysophospholipase L1 (2-acylglycerophosphotidate, n-C18:1) (periplasm) (LPLIPAL1A181pp)
   1-octadec-11-enoyl-sn-glycerol 3-phosphate + H2O → Glycerol 3-phosphate + H+ + Octadecenoate (n-C18:1)  (periplasm)

95. Phospholipase A1 (phosphatidylglycerol, n-C18:1) (periplasm) (PLIPA1G181pp)
   H2O + Phosphatidylglycerol (dioctadec-11-enoyl, n-C18:1) → 2-Acyl-sn-glycero-3-phosphoglycerol (n-C18:1) + H+ + Octadecenoate (n-C18:1)  (periplasm)

96. Phosphatidylglycerol phosphate phosphatase (periplasm, n-C14:0) (PGPP140pp)
   H2O + Phosphatidylglycerophosphate (ditetradecanoyl, n-C14:0) → Phosphatidylglycerol (ditetradecanoyl, n-C14:0) + Phosphate  (periplasm)

97. Phosphatidylglycerol phosphate phosphatase (periplasm, n-C14:1) (PGPP141pp)
   H2O + Phosphatidylglycerophosphate (ditetradec-7-enoyl, n-C14:1) → Phosphatidylglycerol (ditetradec-7-enoyl, n-C14:1) + Phosphate  (periplasm)

98. Phosphatidylglycerol phosphate phosphatase (periplasm, n-C16:0) (PGPP160pp), EC 3.1.3.27
   H2O + Phosphatidylglycerophosphate (dihexadecanoyl, n-C16:0) → Phosphatidylglycerol (dihexadecanoyl, n-C16:0) + Phosphate  (periplasm)

99. Phosphatidylglycerol phosphate phosphatase (periplasm, n-C16:1) (PGPP161pp), EC 3.1.3.27
   H2O + Phosphatidylglycerophosphate (dihexadec-9-enoyl, n-C16:1) → Phosphatidylglycerol (dihexadec-9-enoyl, n-C16:1) + Phosphate  (periplasm)

100. Phosphatidylglycerol phosphate phosphatase (periplasm, n-C18:1) (PGPP181pp), EC 3.1.3.27
   H2O + Phosphatidylglycerophosphate (dioctadec-11-enoyl, n-C18:1) → Phosphatidylglycerol (dioctadec-11-enoyl, n-C18:1) + Phosphate  (periplasm)

101. Phospholipase A1 (phosphatidylethanolamine, n-C12:0) (periplasm) (PLIPA1E120pp)
   H2O + Phosphatidylethanolamine (didodecanoyl, n-C12:0) → 2-Acyl-sn-glycero-3-phosphoethanolamine (n-C12:0) + Dodecanoate (n-C12:0) + H+  (periplasm)

102. Phospholipase A1 (phosphatidylethanolamine, n-C14:0) (periplasm) (PLIPA1E140pp)
   H2O + Phosphatidylethanolamine (ditetradecanoyl, n-C14:0) → 2-Acyl-sn-glycero-3-phosphoethanolamine (n-C14:0) + H+ + Tetradecanoate (n-C14:0)  (periplasm)

103. Phospholipase A1 (phosphatidylethanolamine, n-C14:1) (periplasm) (PLIPA1E141pp)
   H2O + Phosphatidylethanolamine (ditetradec-7-enoyl, n-C14:1) → 2-Acyl-sn-glycero-3-phosphoethanolamine (n-C14:1) + H+ + Tetradecenoate (n-C14:1)  (periplasm)

104. Phospholipase A1 (phosphatidylethanolamine, n-C16:0) (periplasm) (PLIPA1E160pp), EC 3.1.1.32
   H2O + Phosphatidylethanolamine (dihexadecanoyl, n-C16:0) → 2-Acyl-sn-glycero-3-phosphoethanolamine (n-C16:0) + H+ + Hexadecanoate (n-C16:0)  (periplasm)

105. Phospholipase A1 (phosphatidylethanolamine, n-C16:1) (periplasm) (PLIPA1E161pp)
   H2O + Phosphatidylethanolamine (dihexadec-9enoyl, n-C16:1) → 2-Acyl-sn-glycero-3-phosphoethanolamine (n-C16:1) + H+ + Hexadecenoate (n-C16:1)  (periplasm)

106. Phospholipase A1 (phosphatidylethanolamine, n-C18:0) (periplasm) (PLIPA1E180pp), EC 3.1.1.32
   H2O + Phosphatidylethanolamine (dioctadecanoyl, n-C18:0) → 2-Acyl-sn-glycero-3-phosphoethanolamine (n-C18:0) + H+ + Octadecanoate (n-C18:0)  (periplasm)

107. Phospholipase A1 (phosphatidylethanolamine, n-C18:1) (periplasm) (PLIPA1E181pp)
   H2O + Phosphatidylethanolamine (dioctadec-11-enoyl, n-C18:1) → 2-Acyl-sn-glycero-3-phosphoethanolamine (n-C18:1) + H+ + Octadecenoate (n-C18:1)  (periplasm)

108. Phospholipase A1 (phosphatidylglycerol, n-C18:0) (periplasm) (PLIPA1G180pp)
   H2O + Phosphatidylglycerol (dioctadecanoyl, n-C18:0) → 2-Acyl-sn-glycero-3-phosphoglycerol (n-C18:0) + H+ + Octadecanoate (n-C18:0)  (periplasm)